Target: A6K1X9
Organism: Rattus norvegicus (translated from human by orthology)
Evidence: text mining, prediction, high-throughput screens or automatic expansion of pathway diagrams; not curated as such by hand
Identifier: A6K1X9

Text-mined or predicted regulation:
Transcription factors without a cited paper, each regulates transcription of A6K1X9: A0A8I5ZMQ8, E2f4, Egr1, Esr1, Foxa1, Gata3, Hnf4a, Mitf, Spi1, Tfap2c [PAZAR, DoRothEA confidence D]; A0A8I6AMA1, Hsf1, Kdm5b, Mbd2, Zfp644 [ReMap, DoRothEA confidence D]; Clock [HOCOMOCO, ReMap, DoRothEA confidence C]; E2f6 [ENCODE-proximal]; Myc [ENCODE-proximal, JASPAR, ReMap, DoRothEA confidence C]; Setdb1 [ENCODE-proximal, ReMap, DoRothEA confidence D]